Glutamate metabolism in Porphyromonas uenonis DSM 23387
Subsystem of AGORA2 Porphyromonas uenonis DSM 23387, a genome-scale metabolic model of Porphyromonas uenonis DSM 23387, version 2.01. It holds 5 reactions and 4 genes.
Reactions are grouped by the subsystem they have in other AGORA2 strains.

1. glutamate racemase, EC 5.1.1.3
   D-Glutamate <-> L-glutamate  (cytoplasm)
   Genes: g.242244.CDS.1588

2. 4-aminobutyrate transaminase, EC 2.6.1.19
   4-Aminobutanoate + 2-Oxoglutarate <-> L-glutamate + Succinic semialdehyde  (cytoplasm)

3. glutamate dehydrogenase (NADP), EC 1.4.1.4
   L-glutamate + H2O + NADP+ <-> 2-Oxoglutarate + H+ + NADPH + Ammonium  (cytoplasm)
   Genes: g.242244.CDS.484

4. L-Glutamate:NADP+ oxidoreductase (transaminating), EC 1.4.1.13
   2 L-glutamate + NADP+ <-> 2-Oxoglutarate + L-glutamine + H+ + NADPH  (cytoplasm)
   Genes: g.242244.CDS.304 and unknown gene

5. glutaminase, EC 1.4.1.13, 1.4.7.1, 3.5.1.2, 3.5.1.38, 4.3.3.6, 6.3.4.2, 6.3.5.2, 6.3.5.4, 6.3.5.5
   L-glutamine + H2O -> L-glutamate + Ammonium  (cytoplasm)
   Genes: g.242244.CDS.283

Genes: g.242244.CDS.484, g.242244.CDS.283, g.242244.CDS.304, g.242244.CDS.1588